# Sulfur metabolism - Variovorax paradoxus B4
KEGG pathway vpd00920
Organism: Variovorax paradoxus B4 (Prokaryotes > Bacteria > Betaproteobacteria > Variovorax)
The steps and any description are KEGG's general ones. This genome's genes are matched to them by orthology.
Class: Metabolism > Energy metabolism

Sulfur is an essential element for life and the metabolism of organic sulfur compounds plays an important role in the global sulfur cycle. Sulfur occurs in various oxidation states ranging from +6 in sulfate to -2 in sulfide (H2S). Sulfate reduction can occur in both an energy consuming assimilatory pathway and an energy producing dissimilatory pathway. The assimilatory pathway, which is found in a wide range of organisms, produces reduced sulfur compounds for the biosynthesis of S-containing amino acids and does not lead to direct excretion of sulfide. In the dissimilatory pathway, which is restricted to obligatory anaerobic bacterial and archaeal lineages, sulfate (or sulfur) is the terminal electron acceptor of the respiratory chain producing large quantities of inorganic sulfide. Both pathways start from the activation of sulfate by reaction with ATP to form adenylyl sulfate (APS). In the assimilatory pathway APS is converted to 3'-phosphoadenylyl sulfate (PAPS) and then reduced to sulfite, and sulfite is further reduced to sulfide by the assimilatory sulfite reductase. In the dissimilatory pathway APS is directly reduced to sulfite, and sulfite is further reduced to sulfide by the dissimilatory sulfite reductase. The capacity for oxidation of sulfur is quite widespread among bacteria and archaea, comprising phototrophs and chemolithoautotrophs. The SOX (sulfur-oxidation) system is a well-known sulfur oxidation pathway and is found in both photosynthetic and non-photosynthetic sulfur-oxidizing bacteria. Green sulfur bacteria and purple sulfur bacteria carry out anoxygenic photosynthesis with reduced sulfur compounds such as sulfide and elemental sulfur, as well as thiosulfate (in some species with the SOX system), as the electron donor for photoautotrophic growth. In some chemolithoautotrophic sulfur oxidizers (such as Thiobacillus denitrificans), it has been suggested that dissimilatory sulfur reduction enzymes operate in the reverse direction, forming a sulfur oxidation pathway from sulfite to APS and then to sulfate.

## Assimilatory sulfate reduction, sulfate => H2S (module M00176, complete in this genome)
1) Sulfate <=> Adenylyl sulfate. ATP + Sulfate <=> Diphosphate + Adenylyl sulfate (R00529, EC 2.7.7.4). Catalysed by sulfate adenylyltransferase subunit 1: cysN (VAPA_1c25460); sulfate adenylyltransferase subunit 2: cysD (VAPA_1c25470).
2) Adenylyl sulfate => 3'-Phosphoadenylyl sulfate. ATP + Adenylyl sulfate <=> ADP + 3'-Phosphoadenylyl sulfate (R00509, EC 2.7.1.25). Catalysed by adenylylsulfate kinase: cysC (VAPA_1c45010).
3) 3'-Phosphoadenylyl sulfate => Sulfite. Thioredoxin + 3'-Phosphoadenylyl sulfate <=> Thioredoxin disulfide + Sulfite + Adenosine 3',5'-bisphosphate (R02021, EC 1.8.4.8). Catalysed by phosphoadenosine phosphosulfate reductase: cysH (VAPA_1c25480).
4) Sulfite <=> Hydrogen sulfide. Hydrogen sulfide + 3 NADP+ + 3 H2O <=> Sulfite + 3 NADPH + 3 H+ (R00858, EC 1.8.1.2). Catalysed by sulfite reductase (NADPH) flavoprotein alpha-component: VAPA_1c52190, VAPA_2c06510; sulfite reductase (NADPH) hemoprotein beta-component: VAPA_1c25500.

## Cysteine biosynthesis, serine => cysteine (module M00021, complete in this genome)
1) L-Serine => O-Acetyl-L-serine. L-Serine + Acetyl-CoA <=> O-Acetyl-L-serine + CoA (R00586, EC 2.3.1.30). Catalysed by serine O-acetyltransferase: VAPA_1c25820, cysE (VAPA_1c36820).
2) O-Acetyl-L-serine + Hydrogen sulfide => L-Cysteine. O-Acetyl-L-serine + Hydrogen sulfide <=> L-Cysteine + Acetate (R00897, EC 2.5.1.47). Catalysed by cysteine synthase: cysK (VAPA_1c09270).

## Dimethylsulfoniopropionate (DMSP) degradation, demethylation pathway, DMSP => methanethiol (module M00990, partly present)
1) S,S-Dimethyl-beta-propiothetin => 3-(Methylthio)propanoate. Reaction R10333. No gene is listed for this step.
2) 3-(Methylthio)propanoate => 3-(Methylthio)propanoyl-CoA. ATP + 3-(Methylthio)propanoate + CoA <=> AMP + Diphosphate + 3-(Methylthio)propanoyl-CoA (R10820, EC 6.2.1.44). Catalysed by 3-(methylthio)propionyl---CoA ligase: alkK (VAPA_1c20210), VAPA_1c22130, VAPA_1c26210.
3) 3-(Methylthio)propanoyl-CoA => 3-(Methylthio)acryloyl-CoA. 3-(Methylthio)propanoyl-CoA + Acceptor <=> 3-(Methylthio)acryloyl-CoA + Reduced acceptor (R11130, EC 1.3.99.41). Catalysed by 3-(methylsulfanyl)propanoyl-CoA dehydrogenase: VAPA_1c08710, VAPA_1c34670.
4) 3-(Methylthio)acryloyl-CoA => Methanethiol + Acetaldehyde. 3-(Methylthio)acryloyl-CoA + 2 H2O <=> Acetaldehyde + Methanethiol + CoA + CO2 (R10936, EC 4.2.1.155). Catalysed by (methylthio)acryloyl-CoA hydratase: VAPA_1c45750.

## Further reactions
O-Succinyl-L-homoserine + Hydrogen sulfide => Succinate + L-Homocysteine. O-Succinyl-L-homoserine + Hydrogen sulfide <=> L-Homocysteine + Succinate (R01288, EC 2.5.1.-). Catalysed by O-succinylhomoserine sulfhydrylase: VAPA_1c38880.
Hydrogen sulfide => Polysulfide. n Hydrogen sulfide + n Quinone <=> Polysulfide + n Hydroquinone (R10152, EC 1.8.5.4). Catalysed by sulfide:quinone oxidoreductase: VAPA_2c04950.
Sulfite => Sulfate. Sulfite + Quinone + H2O <=> Sulfate + Hydroquinone (R11487, EC 1.8.5.6). Catalysed by sulfite dehydrogenase (quinone) subunit SoeA: VAPA_1c39270; sulfite dehydrogenase (quinone) subunit SoeB: VAPA_1c39260; sulfite dehydrogenase (quinone) subunit SoeC: VAPA_1c39250.
Thiosulfate => Sulfite. Thiosulfate + Cyanide ion <=> Sulfite + Thiocyanate (R01931, EC 2.8.1.1). Catalysed by thiosulfate/3-mercaptopyruvate sulfurtransferase: VAPA_1c16610, VAPA_2c11110.
L-Homoserine => O-Succinyl-L-homoserine. Succinyl-CoA + L-Homoserine <=> CoA + O-Succinyl-L-homoserine (R01777, EC 2.3.1.46). Catalysed by homoserine O-acetyltransferase/O-succinyltransferase: VAPA_1c01490, metX (VAPA_1c54990).
Alkanesulfonate => Sulfite. Alkanesulfonate + Reduced FMN + Oxygen <=> Aldehyde + FMN + Sulfite + H2O (R07210, EC 1.14.14.5). Catalysed by FMN reductase: ssuE (VAPA_1c25730); alkanesulfonate monooxygenase: ssuD (VAPA_1c25770), VAPA_1c39880.
Methanesulfonic acid => Sulfite. Methanesulfonic acid + Reduced FMN + Oxygen <=> FMN + Sulfite + H2O + Formaldehyde (R10206, EC 1.14.14.34, 1.14.14.5). Catalysed by FMN reductase: ssuE; alkanesulfonate monooxygenase: ssuD, VAPA_1c39880.

## Other genes on the map
cysP (VAPA_1c25910): putative sulfate ABC transporter, sulfate-binding protein CysP [K02048]
VAPA_1c25720: sulfate ABC transporter, sulfate-binding protein [K23163]
cysT (VAPA_1c25920): sulfate ABC transporter, permease protein CysT [K02046]
cysW (VAPA_1c25930): sulfate ABC transporter, permease protein CysW [K02047]
cysA (VAPA_1c25940): sulfate ABC transporter, ATP-binding protein CysA [K02045; EC 7.3.2.3]
VAPA_1c39580: putative aliphatic sulfonates/taurine ABC transporter, periplasmic binding protein [K15551]
tauA (VAPA_2c03750): putative taurine ABC transporter, taurine-binding protein TauA [K15551]
VAPA_1c39560: putative aliphatic sulfonates/taurine ABC transporter, permease protein [K15552]
tauC (VAPA_2c03770): putative taurine ABC transporter, permease protein TauC [K15552]
VAPA_1c39570: putative aliphatic sulfonates/taurine ABC transporter, ATP-binding protein [K10831; EC 7.6.2.7]
VAPA_1c24730: putative ABC transporter, substrate-binding protein [K15553]
ssuA (VAPA_1c25750): putative aliphatic sulfonates ABC transporter, substrate-binding protein SsuA [K15553]
VAPA_1c39820: putative aliphatic sulfonates ABC transporter, aliphaticic sulfonates-binding protein [K15553]
VAPA_1c39860: putative ABC transporter, substrate-binding protein [K15553]
VAPA_1c39890: putative aliphatic sulfonates ABC transporter, aliphatic sulfonates-binding protein [K15553]
VAPA_1c39910: putative aliphatic sulfonates ABC transporter, substrate-binding protein [K15553]
VAPA_2c05240: ABC transporter, substrate-binding protein [K15553]
VAPA_1c24750: putative ABC transporter, permease protein [K15554]
ssuC (VAPA_1c25780): putative aliphatic sulfonates ABC transporter, permease protein SsuC [K15554]
VAPA_1c39850: putative aliphatic sulfonates ABC transporter, permease protein [K15554]
VAPA_2c05220: ABC transporter, permease protein [K15554]
VAPA_1c24740: ABC transporter, ATP-binding protein [K15555; EC 7.6.2.14]
ssuB (VAPA_1c25790): aliphatic sulfonates ABC transporter, ATP-binding protein SsuB [K15555; EC 7.6.2.14]
VAPA_1c39840: putative aliphatic sulfonates ABC transporter, ATP-binding protein [K15555; EC 7.6.2.14]
VAPA_2c05230: ABC transporter, ATP-binding protein [K15555; EC 7.6.2.14]

## Modules complete in this genome
Cysteine biosynthesis, serine => cysteine (M00021)
Assimilatory sulfate reduction, sulfate => H2S (M00176)
